# BGIOSGA004939 targets (part 3 of 8)

Organism: Oryza sativa Indica Group
Source: PlantRegMap
Method: promoter scan with the factor's binding motif, no further support

Genes with the motif in their promoter, continued:
BGIOSGA017158, BGIOSGA014786, BGIOSGA004836, BGIOSGA023763, BGIOSGA024257, BGIOSGA015678, BGIOSGA019059, BGIOSGA004524, BGIOSGA020593, BGIOSGA010025, BGIOSGA035504, BGIOSGA023287, BGIOSGA021328, BGIOSGA023828, BGIOSGA004979, BGIOSGA025146, BGIOSGA002352, BGIOSGA004930, BGIOSGA021600, BGIOSGA038499, BGIOSGA009340, BGIOSGA031087, BGIOSGA016117, BGIOSGA009739, BGIOSGA007037,
BGIOSGA024669, BGIOSGA037712, BGIOSGA038618, BGIOSGA011273, BGIOSGA034024, BGIOSGA021481, BGIOSGA028722, BGIOSGA015089, BGIOSGA037335, BGIOSGA005606, BGIOSGA009619, BGIOSGA010356, BGIOSGA021976, BGIOSGA027949, BGIOSGA032961, BGIOSGA027359, BGIOSGA009840, BGIOSGA010925, BGIOSGA010233, BGIOSGA025966, BGIOSGA005445, BGIOSGA015729, BGIOSGA009306, BGIOSGA022386, BGIOSGA004566,
BGIOSGA021603, BGIOSGA010100, BGIOSGA001450, BGIOSGA008976, BGIOSGA020019, BGIOSGA006301, BGIOSGA025037, BGIOSGA024043, BGIOSGA021893, BGIOSGA033465, BGIOSGA035105, BGIOSGA015938, BGIOSGA027238, BGIOSGA003378, BGIOSGA008426, BGIOSGA035051, BGIOSGA000448, BGIOSGA031506, BGIOSGA000247, BGIOSGA012007, BGIOSGA031347, BGIOSGA004224, BGIOSGA029201, BGIOSGA008452, BGIOSGA018180,
BGIOSGA012309, BGIOSGA004611, BGIOSGA031566, BGIOSGA031748, BGIOSGA024769, BGIOSGA027524, BGIOSGA007932, BGIOSGA017806, BGIOSGA021779, BGIOSGA006993, BGIOSGA007617, BGIOSGA004508, BGIOSGA000950, BGIOSGA028718, BGIOSGA037887, BGIOSGA001273, BGIOSGA024707, BGIOSGA021852, BGIOSGA005034, BGIOSGA037921, BGIOSGA028617, BGIOSGA005058, BGIOSGA036156, BGIOSGA035358, BGIOSGA011383,
BGIOSGA021878, BGIOSGA003390, BGIOSGA013081, BGIOSGA006658, BGIOSGA031590, BGIOSGA033891, BGIOSGA022689, BGIOSGA024895, BGIOSGA002478, BGIOSGA029220, BGIOSGA037380, BGIOSGA015710, BGIOSGA014719, BGIOSGA011764, BGIOSGA039760, BGIOSGA023126, BGIOSGA026955, BGIOSGA007191, BGIOSGA027573, BGIOSGA022516, BGIOSGA027855, BGIOSGA031354, BGIOSGA005272, BGIOSGA000008, BGIOSGA024616,
BGIOSGA001923, BGIOSGA012468, BGIOSGA025993, BGIOSGA036716, BGIOSGA033443, BGIOSGA006170, BGIOSGA010810, BGIOSGA036519, BGIOSGA010154, BGIOSGA025455, BGIOSGA014775, BGIOSGA003043, BGIOSGA004182, BGIOSGA019534, BGIOSGA000160, BGIOSGA032836, BGIOSGA029537, BGIOSGA005954, BGIOSGA035658, BGIOSGA039591, BGIOSGA005749, BGIOSGA021648, BGIOSGA035724, BGIOSGA020206, BGIOSGA015978,
BGIOSGA019318, BGIOSGA023671, BGIOSGA031670, BGIOSGA037081, BGIOSGA031048, BGIOSGA026316, BGIOSGA022969, BGIOSGA035933, BGIOSGA015480, BGIOSGA029852, BGIOSGA015234, BGIOSGA018879, BGIOSGA032042, BGIOSGA002145, BGIOSGA021112, BGIOSGA017563, BGIOSGA012149, BGIOSGA017451, BGIOSGA015231, BGIOSGA009278, BGIOSGA022618, BGIOSGA026236, BGIOSGA014586, BGIOSGA009844, BGIOSGA007367,
BGIOSGA012773, BGIOSGA033824, BGIOSGA020117, BGIOSGA012048, BGIOSGA030213, BGIOSGA012160, BGIOSGA009314, BGIOSGA018578, BGIOSGA019596, BGIOSGA003505, BGIOSGA036004, BGIOSGA004108, BGIOSGA031240, BGIOSGA009645, BGIOSGA003969, BGIOSGA020098, BGIOSGA030182, BGIOSGA011212, BGIOSGA027740, BGIOSGA026862, BGIOSGA006511, BGIOSGA034348, BGIOSGA011621, BGIOSGA019540, BGIOSGA036813,
BGIOSGA018007, BGIOSGA031384, BGIOSGA027667, BGIOSGA017513, BGIOSGA019556, BGIOSGA010560, BGIOSGA016423, BGIOSGA035157, BGIOSGA000358, BGIOSGA006324, BGIOSGA032204, BGIOSGA014519, BGIOSGA031767, BGIOSGA018488, BGIOSGA024747, BGIOSGA030177, BGIOSGA014072, BGIOSGA021570, BGIOSGA019514, BGIOSGA033029, BGIOSGA026029, BGIOSGA039705, BGIOSGA007348, BGIOSGA016778, BGIOSGA005885,
BGIOSGA019785, BGIOSGA004143, BGIOSGA027685, BGIOSGA002022, BGIOSGA026106, BGIOSGA029990, BGIOSGA019265, BGIOSGA021677, BGIOSGA012654, BGIOSGA037068, BGIOSGA032960, BGIOSGA018858, BGIOSGA023742, BGIOSGA023942, BGIOSGA033050, BGIOSGA031093, BGIOSGA026404, BGIOSGA006441, BGIOSGA014048, BGIOSGA022517, BGIOSGA009264, BGIOSGA005812, BGIOSGA000479, BGIOSGA023611, BGIOSGA012759,
BGIOSGA015323, BGIOSGA020541, BGIOSGA032252, BGIOSGA027287, BGIOSGA032536, BGIOSGA023726, BGIOSGA002202, BGIOSGA028565, BGIOSGA037090, BGIOSGA024901, BGIOSGA034491, BGIOSGA037740, BGIOSGA001682, BGIOSGA024563, BGIOSGA018782, BGIOSGA003230, BGIOSGA004843, BGIOSGA004920, BGIOSGA025013, BGIOSGA000848, BGIOSGA008720, BGIOSGA018663, BGIOSGA037452, BGIOSGA002071, BGIOSGA000482,
BGIOSGA014191, BGIOSGA014211, BGIOSGA033653, BGIOSGA031281, BGIOSGA001547, BGIOSGA035759, BGIOSGA007295, BGIOSGA032484, BGIOSGA023135, BGIOSGA005146, BGIOSGA007103, BGIOSGA029870, BGIOSGA027439, BGIOSGA022022, BGIOSGA029940, BGIOSGA034599, BGIOSGA003904, BGIOSGA000909, BGIOSGA004901, BGIOSGA000311, BGIOSGA019756, BGIOSGA031090, BGIOSGA025336, BGIOSGA005495, BGIOSGA025916,
BGIOSGA036814, BGIOSGA025869, BGIOSGA027326, BGIOSGA036839, BGIOSGA035661, BGIOSGA026696, BGIOSGA032735, BGIOSGA007490, BGIOSGA011720, BGIOSGA021196, BGIOSGA036569, BGIOSGA001855, BGIOSGA002007, BGIOSGA005644, BGIOSGA031394, BGIOSGA006112, BGIOSGA030776, BGIOSGA016738, BGIOSGA035966, BGIOSGA038683, BGIOSGA028140, BGIOSGA019657, BGIOSGA005417, BGIOSGA007453, BGIOSGA004337,
BGIOSGA018806, BGIOSGA018903, BGIOSGA027830, BGIOSGA000592, BGIOSGA034171, BGIOSGA021341, BGIOSGA039209, BGIOSGA022381, BGIOSGA010809, BGIOSGA031312, BGIOSGA023896, BGIOSGA015176, BGIOSGA019628, BGIOSGA018096, BGIOSGA009813, BGIOSGA031261, BGIOSGA023235, BGIOSGA012407, BGIOSGA025971, BGIOSGA026953, BGIOSGA019287, BGIOSGA006617, BGIOSGA001395, BGIOSGA021899, BGIOSGA032604,
BGIOSGA013986, BGIOSGA002922, BGIOSGA008596, BGIOSGA023431, BGIOSGA038443, BGIOSGA014109, BGIOSGA020823, BGIOSGA036559, BGIOSGA009507, BGIOSGA038237, BGIOSGA022990, BGIOSGA023781, BGIOSGA015013, BGIOSGA009286, BGIOSGA030315, BGIOSGA037823, BGIOSGA018152, BGIOSGA029341, BGIOSGA035874, BGIOSGA002544, BGIOSGA017615, BGIOSGA007152, BGIOSGA009154, BGIOSGA023407, BGIOSGA007515,
BGIOSGA017098, BGIOSGA007466, BGIOSGA036543, BGIOSGA007134, BGIOSGA028622, BGIOSGA031928, BGIOSGA009537, BGIOSGA033293, BGIOSGA020451, BGIOSGA021216, BGIOSGA023311, BGIOSGA017546, BGIOSGA021564, BGIOSGA006869, BGIOSGA024943, BGIOSGA035925, BGIOSGA039131, BGIOSGA030971, BGIOSGA007164, BGIOSGA009009, BGIOSGA037800, BGIOSGA016712, BGIOSGA024537, BGIOSGA034278, BGIOSGA021432,
BGIOSGA025038, BGIOSGA004868, BGIOSGA037097, BGIOSGA019250, BGIOSGA001297, BGIOSGA001863, BGIOSGA029575, BGIOSGA025125, BGIOSGA021334, BGIOSGA003986, BGIOSGA013101, BGIOSGA005457, BGIOSGA000062, BGIOSGA022173, BGIOSGA016231, BGIOSGA030794, BGIOSGA005707, BGIOSGA036245, BGIOSGA035140, BGIOSGA004598, BGIOSGA029198, BGIOSGA030800, BGIOSGA009238, BGIOSGA004364, BGIOSGA000361,
BGIOSGA033679, BGIOSGA007881, BGIOSGA035930, BGIOSGA002950, BGIOSGA013207, BGIOSGA034679, BGIOSGA006737, BGIOSGA037342, BGIOSGA021656, BGIOSGA027875, BGIOSGA001737, BGIOSGA004556, BGIOSGA023491, BGIOSGA026966, BGIOSGA014300, BGIOSGA012785, BGIOSGA006844, BGIOSGA029244, BGIOSGA025823, BGIOSGA017475, BGIOSGA012909, BGIOSGA030553, BGIOSGA024869, BGIOSGA016544, BGIOSGA032815,
BGIOSGA029876, BGIOSGA029294, BGIOSGA036521, BGIOSGA004684, BGIOSGA000942, BGIOSGA006070, BGIOSGA027467, BGIOSGA012286, BGIOSGA016266, BGIOSGA009817, BGIOSGA022607, BGIOSGA000190, BGIOSGA019648, BGIOSGA002180, BGIOSGA022938, BGIOSGA009827, BGIOSGA009310, BGIOSGA026072, BGIOSGA005118, BGIOSGA005730, BGIOSGA022601, BGIOSGA016936, BGIOSGA004462, BGIOSGA021140, BGIOSGA004399,
BGIOSGA032609, BGIOSGA035440, BGIOSGA018821, BGIOSGA000295, BGIOSGA033820, BGIOSGA012075, BGIOSGA035462, BGIOSGA035683, BGIOSGA010227, BGIOSGA005364, BGIOSGA020191, BGIOSGA038748, BGIOSGA012252, BGIOSGA007664, BGIOSGA028708, BGIOSGA040603, BGIOSGA016714, BGIOSGA019080, BGIOSGA016323, BGIOSGA031337, BGIOSGA031473, BGIOSGA011997, BGIOSGA003501, BGIOSGA005185, BGIOSGA020827,
BGIOSGA028770, BGIOSGA009005, BGIOSGA033434, BGIOSGA004605, BGIOSGA038815, BGIOSGA016562, BGIOSGA028551, BGIOSGA011473, BGIOSGA017017, BGIOSGA012112, BGIOSGA009210, BGIOSGA005691, BGIOSGA033014, BGIOSGA033431, BGIOSGA025589, BGIOSGA024057, BGIOSGA011268, BGIOSGA029047, BGIOSGA025229, BGIOSGA036910, BGIOSGA028701, BGIOSGA026541, BGIOSGA037019, BGIOSGA018238, BGIOSGA002967,
BGIOSGA020989, BGIOSGA031317, BGIOSGA006837, BGIOSGA031163, BGIOSGA023506, BGIOSGA000417, BGIOSGA035179, BGIOSGA002635, BGIOSGA001955, BGIOSGA021901, BGIOSGA004015, BGIOSGA030230, BGIOSGA023091, BGIOSGA004167, BGIOSGA031091, BGIOSGA024835, BGIOSGA008693, BGIOSGA027897, BGIOSGA005907, BGIOSGA005240, BGIOSGA025793, BGIOSGA010380, BGIOSGA034930, BGIOSGA024526, BGIOSGA012994,
BGIOSGA007306, BGIOSGA016380, BGIOSGA025987, BGIOSGA032106, BGIOSGA027143, BGIOSGA002477, BGIOSGA018260, BGIOSGA033959, BGIOSGA036008, BGIOSGA015555, BGIOSGA003436, BGIOSGA004727, BGIOSGA037457, BGIOSGA027935, BGIOSGA034699, BGIOSGA009379, BGIOSGA007276, BGIOSGA021645, BGIOSGA034856, BGIOSGA020567, BGIOSGA016803, BGIOSGA019323, BGIOSGA012889, BGIOSGA007463, BGIOSGA022395,
BGIOSGA025936, BGIOSGA019570, BGIOSGA028916, BGIOSGA000850, BGIOSGA027030, BGIOSGA021505, BGIOSGA001278, BGIOSGA031677, BGIOSGA024273, BGIOSGA021444, BGIOSGA025856, BGIOSGA001069, BGIOSGA027106, BGIOSGA017391, BGIOSGA009036, BGIOSGA006079, BGIOSGA015648, BGIOSGA031873, BGIOSGA029206, BGIOSGA019495, BGIOSGA037079, BGIOSGA024004, BGIOSGA022965, BGIOSGA032211, BGIOSGA024762,
BGIOSGA012555, BGIOSGA012708, BGIOSGA011747, BGIOSGA029733, BGIOSGA028990, BGIOSGA006892, BGIOSGA001881, BGIOSGA000299, BGIOSGA031318, BGIOSGA008280, BGIOSGA031382, BGIOSGA017541, BGIOSGA002436, BGIOSGA006673, BGIOSGA029214, BGIOSGA008070, BGIOSGA029872, BGIOSGA029657, BGIOSGA019977, BGIOSGA040045, BGIOSGA022759, BGIOSGA036266, BGIOSGA009951, BGIOSGA037419, BGIOSGA031186,
BGIOSGA012319, BGIOSGA018669, BGIOSGA003117, BGIOSGA001397, BGIOSGA019584, BGIOSGA021383, BGIOSGA026963, BGIOSGA004026, BGIOSGA036260, BGIOSGA024576, BGIOSGA017851, BGIOSGA006847, BGIOSGA032179, BGIOSGA001674, BGIOSGA029118, BGIOSGA008595, BGIOSGA009588, BGIOSGA036123, BGIOSGA029396, BGIOSGA035023, BGIOSGA017247, BGIOSGA005693, BGIOSGA031605, BGIOSGA020030, BGIOSGA008150,
BGIOSGA001867, BGIOSGA026223, BGIOSGA021320, BGIOSGA006348, BGIOSGA029175, BGIOSGA010145, BGIOSGA012473, BGIOSGA013712, BGIOSGA028055, BGIOSGA006144, BGIOSGA019120, BGIOSGA035995, BGIOSGA037884, BGIOSGA009612, BGIOSGA000280, BGIOSGA023530, BGIOSGA003939, BGIOSGA015167, BGIOSGA010538, BGIOSGA009613, BGIOSGA037574, BGIOSGA020180, BGIOSGA035117, BGIOSGA006192, BGIOSGA013212,
BGIOSGA015454, BGIOSGA013557, BGIOSGA013359, BGIOSGA013299, BGIOSGA012591, BGIOSGA007353, BGIOSGA030448, BGIOSGA030780, BGIOSGA009224, BGIOSGA036544, BGIOSGA039841, BGIOSGA027636, BGIOSGA016197, BGIOSGA029353, BGIOSGA036576, BGIOSGA017464, BGIOSGA034988, BGIOSGA033423, BGIOSGA005487, BGIOSGA007370, BGIOSGA029576, BGIOSGA022897, BGIOSGA009488, BGIOSGA027566, BGIOSGA006373,
BGIOSGA011195, BGIOSGA003576, BGIOSGA029998, BGIOSGA021892, BGIOSGA000576, BGIOSGA026801, BGIOSGA015311, BGIOSGA021365, BGIOSGA040704, BGIOSGA016818, BGIOSGA005247, BGIOSGA036809, BGIOSGA017716, BGIOSGA002951, BGIOSGA016619, BGIOSGA017970, BGIOSGA034446, BGIOSGA025696, BGIOSGA008561, BGIOSGA013941, BGIOSGA025556, BGIOSGA038791, BGIOSGA033602, BGIOSGA000085, BGIOSGA024472,
BGIOSGA001595, BGIOSGA016548, BGIOSGA019950, BGIOSGA000261, BGIOSGA013235, BGIOSGA028226, BGIOSGA010340, BGIOSGA030941, BGIOSGA035852, BGIOSGA036378, BGIOSGA025866, BGIOSGA018754, BGIOSGA026105, BGIOSGA025370, BGIOSGA005478, BGIOSGA020734, BGIOSGA037489, BGIOSGA036637, BGIOSGA033340, BGIOSGA028483, BGIOSGA032286, BGIOSGA018365, BGIOSGA000815, BGIOSGA034165, BGIOSGA033759,
BGIOSGA009001, BGIOSGA007393, BGIOSGA016577, BGIOSGA018498, BGIOSGA022884, BGIOSGA032405, BGIOSGA007004, BGIOSGA013496, BGIOSGA013589, BGIOSGA009943, BGIOSGA030573, BGIOSGA002424, BGIOSGA013640, BGIOSGA012111, BGIOSGA019953, BGIOSGA023686, BGIOSGA028223, BGIOSGA031189, BGIOSGA011728, BGIOSGA008154, BGIOSGA016176, BGIOSGA006911, BGIOSGA036094, BGIOSGA001986, BGIOSGA020055,
BGIOSGA035161, BGIOSGA036724, BGIOSGA010446, BGIOSGA008420, BGIOSGA000494, BGIOSGA007534, BGIOSGA000232, BGIOSGA020678, BGIOSGA025956, BGIOSGA023428, BGIOSGA009607, BGIOSGA007927, BGIOSGA034956, BGIOSGA025216, BGIOSGA011073, BGIOSGA029397, BGIOSGA019179, BGIOSGA024832, BGIOSGA033990, BGIOSGA027327, BGIOSGA010593, BGIOSGA027645, BGIOSGA013339, BGIOSGA018126, BGIOSGA016210,
BGIOSGA015174, BGIOSGA005922, BGIOSGA040688, BGIOSGA011398, BGIOSGA014185, BGIOSGA010375, BGIOSGA006773, BGIOSGA022675, BGIOSGA034673, BGIOSGA032926, BGIOSGA024808, BGIOSGA005459, BGIOSGA036886, BGIOSGA036980, BGIOSGA021934, BGIOSGA011832, BGIOSGA023787, BGIOSGA030552, BGIOSGA031036, BGIOSGA023569, BGIOSGA030944, BGIOSGA035601, BGIOSGA024127, BGIOSGA036851, BGIOSGA016308,
BGIOSGA032373, BGIOSGA000596, BGIOSGA025461, BGIOSGA012607, BGIOSGA019160, BGIOSGA038493, BGIOSGA026128, BGIOSGA013719, BGIOSGA026036, BGIOSGA026261, BGIOSGA007157, BGIOSGA016762, BGIOSGA023989, BGIOSGA014910, BGIOSGA034149, BGIOSGA002495, BGIOSGA001523, BGIOSGA019322, BGIOSGA007980, BGIOSGA020368, BGIOSGA002882, BGIOSGA022322, BGIOSGA011294, BGIOSGA025508, BGIOSGA014463,
BGIOSGA015066, BGIOSGA020201, BGIOSGA019667, BGIOSGA035522, BGIOSGA023069, BGIOSGA036186, BGIOSGA004396, BGIOSGA025417, BGIOSGA026844, BGIOSGA007785, BGIOSGA030626, BGIOSGA000610, BGIOSGA010709, BGIOSGA025771, BGIOSGA002830, BGIOSGA027032, BGIOSGA019148, BGIOSGA024024, BGIOSGA005797, BGIOSGA003307, BGIOSGA031695, BGIOSGA040645, BGIOSGA005025, BGIOSGA025749, BGIOSGA034412,
BGIOSGA022106, BGIOSGA020205, BGIOSGA015185, BGIOSGA022614, BGIOSGA004116, BGIOSGA012484, BGIOSGA029651, BGIOSGA039442, BGIOSGA036588, BGIOSGA035322, BGIOSGA036579, BGIOSGA023833, BGIOSGA031327, BGIOSGA023182, BGIOSGA038033, BGIOSGA012262, BGIOSGA014880, BGIOSGA019990, BGIOSGA016919, BGIOSGA008447, BGIOSGA005497, BGIOSGA026659, BGIOSGA011692, BGIOSGA005619, BGIOSGA020543,
BGIOSGA005103, BGIOSGA038287, BGIOSGA012649, BGIOSGA000239, BGIOSGA013034, BGIOSGA001874, BGIOSGA010277, BGIOSGA015291, BGIOSGA009112, BGIOSGA009823, BGIOSGA031457, BGIOSGA001126, BGIOSGA033370, BGIOSGA016446, BGIOSGA011548, BGIOSGA003734, BGIOSGA018455, BGIOSGA003004, BGIOSGA015357, BGIOSGA033149, BGIOSGA015689, BGIOSGA021493, BGIOSGA027688, BGIOSGA026127, BGIOSGA011460,
BGIOSGA033133, BGIOSGA000372, BGIOSGA024821, BGIOSGA016375, BGIOSGA009453, BGIOSGA020093, BGIOSGA032517, BGIOSGA025519, BGIOSGA014542, BGIOSGA000246, BGIOSGA014544, BGIOSGA028810, BGIOSGA017223, BGIOSGA008610, BGIOSGA025386, BGIOSGA005947, BGIOSGA005938, BGIOSGA029004, BGIOSGA002401, BGIOSGA022196, BGIOSGA000014, BGIOSGA002633, BGIOSGA037229, BGIOSGA015763, BGIOSGA026291,
BGIOSGA029959, BGIOSGA009695, BGIOSGA004423, BGIOSGA039540, BGIOSGA022177, BGIOSGA026836, BGIOSGA032304, BGIOSGA022068, BGIOSGA008226, BGIOSGA026299, BGIOSGA009387, BGIOSGA005028, BGIOSGA017285, BGIOSGA018422, BGIOSGA007070, BGIOSGA029044, BGIOSGA007415, BGIOSGA027553, BGIOSGA018119, BGIOSGA034622, BGIOSGA022817, BGIOSGA002955, BGIOSGA006316, BGIOSGA012348, BGIOSGA020194,
BGIOSGA024474, BGIOSGA017273, BGIOSGA034501, BGIOSGA015829, BGIOSGA030690, BGIOSGA007919, BGIOSGA031769, BGIOSGA005967, BGIOSGA037453, BGIOSGA005529, BGIOSGA033898, BGIOSGA016700, BGIOSGA030939, BGIOSGA027192, BGIOSGA011936, BGIOSGA031554, BGIOSGA029231, BGIOSGA020561, BGIOSGA005391, BGIOSGA000386, BGIOSGA035371, BGIOSGA024435, BGIOSGA011386, BGIOSGA021533, BGIOSGA016699,
BGIOSGA021863, BGIOSGA015781, BGIOSGA025249, BGIOSGA013215, BGIOSGA008228, BGIOSGA027777, BGIOSGA033354, BGIOSGA037438, BGIOSGA027293, BGIOSGA027978, BGIOSGA024761, BGIOSGA001413, BGIOSGA036210, BGIOSGA027103, BGIOSGA002111, BGIOSGA024857, BGIOSGA039712, BGIOSGA009661, BGIOSGA002231, BGIOSGA031680, BGIOSGA020002, BGIOSGA016745, BGIOSGA003511, BGIOSGA031650, BGIOSGA001567,
BGIOSGA035454, BGIOSGA037246, BGIOSGA006661, BGIOSGA031010, BGIOSGA029628, BGIOSGA017278, BGIOSGA010518, BGIOSGA009856, BGIOSGA007561, BGIOSGA006083, BGIOSGA021643, BGIOSGA011210, BGIOSGA021511, BGIOSGA021829, BGIOSGA034395, BGIOSGA026776, BGIOSGA020897, BGIOSGA000514, BGIOSGA027185, BGIOSGA015706, BGIOSGA004465, BGIOSGA031335, BGIOSGA018633, BGIOSGA024198, BGIOSGA036666,
BGIOSGA038127, BGIOSGA009564, BGIOSGA008861, BGIOSGA036195, BGIOSGA000971, BGIOSGA001974, BGIOSGA012137, BGIOSGA015047, BGIOSGA006928, BGIOSGA027438, BGIOSGA017418, BGIOSGA010168, BGIOSGA033010, BGIOSGA028949, BGIOSGA005122, BGIOSGA005760, BGIOSGA018836, BGIOSGA024172, BGIOSGA005772, BGIOSGA019647, BGIOSGA018770, BGIOSGA036749, BGIOSGA000399, BGIOSGA003275, BGIOSGA001081,
BGIOSGA037827, BGIOSGA018424, BGIOSGA011776, BGIOSGA032041, BGIOSGA024300, BGIOSGA028075, BGIOSGA036968, BGIOSGA018804, BGIOSGA000277, BGIOSGA025985, BGIOSGA028021, BGIOSGA038503, BGIOSGA022834, BGIOSGA036126, BGIOSGA000921, BGIOSGA027775, BGIOSGA002252, BGIOSGA038655, BGIOSGA021900, BGIOSGA028049, BGIOSGA003077, BGIOSGA023058, BGIOSGA035518, BGIOSGA013397, BGIOSGA005119,
BGIOSGA019699, BGIOSGA009473, BGIOSGA025968, BGIOSGA038421, BGIOSGA026933, BGIOSGA020189, BGIOSGA001760, BGIOSGA036853, BGIOSGA033878, BGIOSGA029385, BGIOSGA022572, BGIOSGA034926, BGIOSGA038449, BGIOSGA026439, BGIOSGA003688, BGIOSGA009244, BGIOSGA019408, BGIOSGA037484, BGIOSGA014169, BGIOSGA027638, BGIOSGA002451, BGIOSGA002151, BGIOSGA005296, BGIOSGA012341, BGIOSGA021715,
BGIOSGA032048, BGIOSGA032426, BGIOSGA011611, BGIOSGA012249, BGIOSGA025773, BGIOSGA038083, BGIOSGA003359, BGIOSGA007042, BGIOSGA007758, BGIOSGA035534, BGIOSGA010945, BGIOSGA012356, BGIOSGA030351, BGIOSGA020574, BGIOSGA001311, BGIOSGA020540, BGIOSGA007194, BGIOSGA028101, BGIOSGA016772, BGIOSGA036687, BGIOSGA025751, BGIOSGA017393, BGIOSGA019745, BGIOSGA031868, BGIOSGA023653,
BGIOSGA024099, BGIOSGA004607, BGIOSGA028613, BGIOSGA005327, BGIOSGA000583, BGIOSGA028259, BGIOSGA027193, BGIOSGA039682, BGIOSGA026809, BGIOSGA030631, BGIOSGA038236, BGIOSGA038767, BGIOSGA008934, BGIOSGA005509, BGIOSGA033048, BGIOSGA030468, BGIOSGA035853, BGIOSGA013006, BGIOSGA021552, BGIOSGA015137, BGIOSGA028992, BGIOSGA017959, BGIOSGA016339, BGIOSGA008111, BGIOSGA015513,
BGIOSGA027540, BGIOSGA005996, BGIOSGA004889, BGIOSGA036362, BGIOSGA004978, BGIOSGA038944, BGIOSGA018406, BGIOSGA016517, BGIOSGA007592, BGIOSGA024516, BGIOSGA026174, BGIOSGA033843, BGIOSGA023173, BGIOSGA020884, BGIOSGA001895, BGIOSGA035064, BGIOSGA033189, BGIOSGA037093, BGIOSGA038756, BGIOSGA015381, BGIOSGA035786, BGIOSGA008984, BGIOSGA032640, BGIOSGA000103, BGIOSGA010667,
BGIOSGA002686, BGIOSGA036723, BGIOSGA004507, BGIOSGA016761, BGIOSGA014268, BGIOSGA007929, BGIOSGA016841, BGIOSGA040628, BGIOSGA023603, BGIOSGA037809, BGIOSGA024321, BGIOSGA009113, BGIOSGA021774, BGIOSGA000683, BGIOSGA007018, BGIOSGA028215, BGIOSGA028712, BGIOSGA016771, BGIOSGA014589, BGIOSGA007925, BGIOSGA016377, BGIOSGA026480, BGIOSGA003557, BGIOSGA011306, BGIOSGA019966,
BGIOSGA032146, BGIOSGA009559, BGIOSGA020920, BGIOSGA001788, BGIOSGA014341, BGIOSGA014096, BGIOSGA037836, BGIOSGA023784, BGIOSGA032359, BGIOSGA021584, BGIOSGA012458, BGIOSGA009428, BGIOSGA005212, BGIOSGA020192, BGIOSGA033818, BGIOSGA013785, BGIOSGA007830, BGIOSGA030630, BGIOSGA016672, BGIOSGA017881, BGIOSGA031527, BGIOSGA040476, BGIOSGA039332, BGIOSGA033885, BGIOSGA033471,
BGIOSGA028860, BGIOSGA010480, BGIOSGA010818, BGIOSGA017839, BGIOSGA016747, BGIOSGA034708, BGIOSGA027042, BGIOSGA021565, BGIOSGA032086, BGIOSGA015419, BGIOSGA012060, BGIOSGA029120, BGIOSGA024899, BGIOSGA030438, BGIOSGA030047, BGIOSGA027299, BGIOSGA025493, BGIOSGA034652, BGIOSGA035545, BGIOSGA038868, BGIOSGA022635, BGIOSGA034295, BGIOSGA039674, BGIOSGA029306, BGIOSGA021492,
BGIOSGA019004, BGIOSGA022151, BGIOSGA014985, BGIOSGA011397, BGIOSGA029161, BGIOSGA033736, BGIOSGA009332, BGIOSGA030715, BGIOSGA013374, BGIOSGA039731, BGIOSGA028178, BGIOSGA014641, BGIOSGA038713, BGIOSGA014457, BGIOSGA037347, BGIOSGA009650, BGIOSGA016015, BGIOSGA007039, BGIOSGA029676, BGIOSGA001295, BGIOSGA009834, BGIOSGA003227, BGIOSGA011162, BGIOSGA003250, BGIOSGA024601,
BGIOSGA009493, BGIOSGA009737, BGIOSGA011178, BGIOSGA023468, BGIOSGA019668, BGIOSGA008193, BGIOSGA026109, BGIOSGA024946, BGIOSGA030359, BGIOSGA033892, BGIOSGA025252, BGIOSGA010825, BGIOSGA009815, BGIOSGA033563, BGIOSGA004685, BGIOSGA010981, BGIOSGA019432, BGIOSGA020332, BGIOSGA021524, BGIOSGA011446, BGIOSGA026896, BGIOSGA020645, BGIOSGA005326, BGIOSGA004395, BGIOSGA036999,
BGIOSGA018416, BGIOSGA021857, BGIOSGA028847, BGIOSGA015796, BGIOSGA006293, BGIOSGA026698, BGIOSGA014842, BGIOSGA011199, BGIOSGA016937, BGIOSGA023364, BGIOSGA037514, BGIOSGA013798, BGIOSGA025920, BGIOSGA019142, BGIOSGA026411, BGIOSGA024944, BGIOSGA037215, BGIOSGA014479, BGIOSGA028043, BGIOSGA004715, BGIOSGA002147, BGIOSGA016289, BGIOSGA027767, BGIOSGA015056, BGIOSGA007289,
BGIOSGA024589, BGIOSGA003736, BGIOSGA006132, BGIOSGA015038, BGIOSGA026667, BGIOSGA007986, BGIOSGA028900, BGIOSGA000286, BGIOSGA013079, BGIOSGA026004, BGIOSGA020724, BGIOSGA013004, BGIOSGA026835, BGIOSGA000570, BGIOSGA028644, BGIOSGA019729, BGIOSGA027127, BGIOSGA031475, BGIOSGA015054, BGIOSGA026901, BGIOSGA010144, BGIOSGA023705, BGIOSGA030129, BGIOSGA006015, BGIOSGA025812,
BGIOSGA032621, BGIOSGA012778, BGIOSGA001687, BGIOSGA030392, BGIOSGA008446, BGIOSGA032109, BGIOSGA000405, BGIOSGA021768, BGIOSGA006029, BGIOSGA037830, BGIOSGA011957, BGIOSGA022375, BGIOSGA014505, BGIOSGA031054, BGIOSGA019012, BGIOSGA038010, BGIOSGA035484, BGIOSGA010205, BGIOSGA007606, BGIOSGA015546, BGIOSGA040290, BGIOSGA003850, BGIOSGA010908, BGIOSGA018142, BGIOSGA013703,
BGIOSGA004709, BGIOSGA016638, BGIOSGA010815, BGIOSGA018692, BGIOSGA003251, BGIOSGA027394, BGIOSGA019152, BGIOSGA033299, BGIOSGA012579, BGIOSGA012851, BGIOSGA011791, BGIOSGA030796, BGIOSGA031669, BGIOSGA021529, BGIOSGA002209, BGIOSGA004771, BGIOSGA032811, BGIOSGA029057, BGIOSGA030823, BGIOSGA009801, BGIOSGA017837, BGIOSGA007703, BGIOSGA002095, BGIOSGA017443, BGIOSGA026829,
BGIOSGA004658, BGIOSGA037033, BGIOSGA023100, BGIOSGA018284, BGIOSGA003164, BGIOSGA021773, BGIOSGA001163, BGIOSGA008492, BGIOSGA025384, BGIOSGA032030, BGIOSGA028197, BGIOSGA015736, BGIOSGA021717, BGIOSGA028417, BGIOSGA025352, BGIOSGA030768, BGIOSGA016333, BGIOSGA016368, BGIOSGA020583, BGIOSGA012120, BGIOSGA009551, BGIOSGA014942, BGIOSGA010317, BGIOSGA032725, BGIOSGA007347,
BGIOSGA025434, BGIOSGA029377, BGIOSGA025790, BGIOSGA002488, BGIOSGA005687, BGIOSGA013331, BGIOSGA011146, BGIOSGA026271, BGIOSGA014575, BGIOSGA008852, BGIOSGA009679, BGIOSGA006185, BGIOSGA020956, BGIOSGA009081, BGIOSGA013881, BGIOSGA028996, BGIOSGA035871, BGIOSGA033870, BGIOSGA005622, BGIOSGA037053, BGIOSGA014978, BGIOSGA028720, BGIOSGA001330, BGIOSGA025464, BGIOSGA034233,
BGIOSGA031096, BGIOSGA017971, BGIOSGA036523, BGIOSGA028421, BGIOSGA031438, BGIOSGA032587, BGIOSGA019260, BGIOSGA037468, BGIOSGA022458, BGIOSGA019448, BGIOSGA038740, BGIOSGA019071, BGIOSGA031662, BGIOSGA027754, BGIOSGA030328, BGIOSGA036095, BGIOSGA033233, BGIOSGA008351, BGIOSGA005782, BGIOSGA000188, BGIOSGA017685, BGIOSGA026376, BGIOSGA020430, BGIOSGA013888, BGIOSGA000077,
BGIOSGA017614, BGIOSGA003376, BGIOSGA027080, BGIOSGA018640, BGIOSGA010540, BGIOSGA014672, BGIOSGA005595, BGIOSGA022423, BGIOSGA016424, BGIOSGA011171, BGIOSGA009671, BGIOSGA022456, BGIOSGA032912, BGIOSGA018762, BGIOSGA017167, BGIOSGA003788, BGIOSGA007967, BGIOSGA000203, BGIOSGA015816, BGIOSGA037115, BGIOSGA034193, BGIOSGA011758, BGIOSGA036067, BGIOSGA008836, BGIOSGA001943,
BGIOSGA010076, BGIOSGA025760, BGIOSGA035901, BGIOSGA009822, BGIOSGA032813, BGIOSGA029400, BGIOSGA025342, BGIOSGA027102, BGIOSGA004404, BGIOSGA009876, BGIOSGA032368, BGIOSGA033186, BGIOSGA027541, BGIOSGA038844, BGIOSGA025547, BGIOSGA019704, BGIOSGA030445, BGIOSGA017430, BGIOSGA012086, BGIOSGA026564, BGIOSGA028004, BGIOSGA037138, BGIOSGA030589, BGIOSGA002980, BGIOSGA004456,
BGIOSGA036554, BGIOSGA010412, BGIOSGA000811, BGIOSGA000117, BGIOSGA012242, BGIOSGA000028, BGIOSGA013760, BGIOSGA026019, BGIOSGA004618, BGIOSGA026996, BGIOSGA001208, BGIOSGA031863, BGIOSGA010686, BGIOSGA002154, BGIOSGA033835, BGIOSGA008416, BGIOSGA030965, BGIOSGA040463, BGIOSGA018239, BGIOSGA038329, BGIOSGA010348, BGIOSGA018890, BGIOSGA030461, BGIOSGA009985, BGIOSGA021680,
BGIOSGA009629, BGIOSGA039185, BGIOSGA033103, BGIOSGA023291, BGIOSGA027597, BGIOSGA014695, BGIOSGA024101, BGIOSGA022461, BGIOSGA008117, BGIOSGA037057, BGIOSGA027361, BGIOSGA009149, BGIOSGA037382, BGIOSGA014816, BGIOSGA037530, BGIOSGA011961, BGIOSGA040317, BGIOSGA009979, BGIOSGA012827, BGIOSGA008385, BGIOSGA010078, BGIOSGA002398, BGIOSGA017902, BGIOSGA005104, BGIOSGA000428,
BGIOSGA003145, BGIOSGA006926, BGIOSGA012080, BGIOSGA040582, BGIOSGA037900, BGIOSGA000844, BGIOSGA029605, BGIOSGA002471, BGIOSGA026253, BGIOSGA033437, BGIOSGA030673, BGIOSGA015963, BGIOSGA034489, BGIOSGA034246, BGIOSGA037528, BGIOSGA022354, BGIOSGA018625, BGIOSGA028846, BGIOSGA010689, BGIOSGA018733, BGIOSGA015841, BGIOSGA032560, BGIOSGA029405, BGIOSGA012995, BGIOSGA031080,
BGIOSGA038218, BGIOSGA032205, BGIOSGA010354, BGIOSGA039127, BGIOSGA007540, BGIOSGA028815, BGIOSGA008633, BGIOSGA007335, BGIOSGA029192, BGIOSGA040702, BGIOSGA029821, BGIOSGA009631, BGIOSGA014269, BGIOSGA019101, BGIOSGA018637, BGIOSGA008054, BGIOSGA033165, BGIOSGA025404, BGIOSGA030588, BGIOSGA020427, BGIOSGA004991, BGIOSGA007444, BGIOSGA025903, BGIOSGA000078, BGIOSGA002197,
BGIOSGA010858, BGIOSGA036073, BGIOSGA004651, BGIOSGA037248, BGIOSGA004072, BGIOSGA002341, BGIOSGA006541, BGIOSGA026926, BGIOSGA021063, BGIOSGA032584, BGIOSGA021664, BGIOSGA027929, BGIOSGA008982, BGIOSGA020820, BGIOSGA024673, BGIOSGA037983, BGIOSGA012397, BGIOSGA020501, BGIOSGA039857, BGIOSGA003922, BGIOSGA001896, BGIOSGA034759, BGIOSGA031814, BGIOSGA036634, BGIOSGA035528,
BGIOSGA012599, BGIOSGA019421, BGIOSGA017525, BGIOSGA031173, BGIOSGA006067, BGIOSGA036501, BGIOSGA015789, BGIOSGA018977, BGIOSGA028746, BGIOSGA018699, BGIOSGA012053, BGIOSGA016296, BGIOSGA028806, BGIOSGA013468, BGIOSGA035226, BGIOSGA012016, BGIOSGA009227, BGIOSGA024037, BGIOSGA034120, BGIOSGA011393, BGIOSGA021626, BGIOSGA033174, BGIOSGA000072, BGIOSGA029310, BGIOSGA007022,
BGIOSGA000638, BGIOSGA027393, BGIOSGA030297, BGIOSGA002562, BGIOSGA026431, BGIOSGA038588, BGIOSGA036593, BGIOSGA038567, BGIOSGA018133, BGIOSGA025102, BGIOSGA010575, BGIOSGA003226, BGIOSGA020202, BGIOSGA023447, BGIOSGA000059, BGIOSGA016191, BGIOSGA018435, BGIOSGA038617, BGIOSGA020230, BGIOSGA026039, BGIOSGA017758, BGIOSGA004945, BGIOSGA034075, BGIOSGA026971, BGIOSGA019494,
BGIOSGA011865, BGIOSGA030728, BGIOSGA033407, BGIOSGA002574, BGIOSGA019087, BGIOSGA006756, BGIOSGA009725, BGIOSGA040179, BGIOSGA008784, BGIOSGA006637, BGIOSGA013780, BGIOSGA026817, BGIOSGA018952, BGIOSGA028189, BGIOSGA034745, BGIOSGA025181, BGIOSGA011327, BGIOSGA034409, BGIOSGA037741, BGIOSGA007127, BGIOSGA011743, BGIOSGA025153, BGIOSGA030645, BGIOSGA014241, BGIOSGA025578,
BGIOSGA002402, BGIOSGA020203, BGIOSGA027023, BGIOSGA020220, BGIOSGA002306, BGIOSGA026754, BGIOSGA008754, BGIOSGA034432, BGIOSGA023524, BGIOSGA013430, BGIOSGA032300, BGIOSGA027987, BGIOSGA023280, BGIOSGA033274, BGIOSGA037991, BGIOSGA026550, BGIOSGA022937, BGIOSGA028493, BGIOSGA003228, BGIOSGA037916, BGIOSGA035694, BGIOSGA005219, BGIOSGA012541, BGIOSGA012855, BGIOSGA023797,
BGIOSGA038274, BGIOSGA037371, BGIOSGA023325, BGIOSGA031158, BGIOSGA036791, BGIOSGA028008, BGIOSGA034793, BGIOSGA002831, BGIOSGA026790, BGIOSGA029520, BGIOSGA023252, BGIOSGA037063, BGIOSGA005090, BGIOSGA032987, BGIOSGA021095, BGIOSGA014036, BGIOSGA007235, BGIOSGA032947, BGIOSGA033106, BGIOSGA000911, BGIOSGA008331, BGIOSGA032762, BGIOSGA011964, BGIOSGA034371, BGIOSGA024527,
BGIOSGA028297, BGIOSGA012689, BGIOSGA033026, BGIOSGA018352, BGIOSGA037268, BGIOSGA011228, BGIOSGA024045, BGIOSGA034823, BGIOSGA014474, BGIOSGA030174, BGIOSGA038376, BGIOSGA032685, BGIOSGA005044, BGIOSGA029234, BGIOSGA040314, BGIOSGA006685, BGIOSGA003798, BGIOSGA034082, BGIOSGA026669, BGIOSGA023426, BGIOSGA035906, BGIOSGA024417, BGIOSGA038662, BGIOSGA017519, BGIOSGA009308
